EMBL GEMs Hirschia baltica ATCC 49814: Glyoxylate and dicarboxylate metabolism
Organism: Hirschia baltica ATCC 49814
3 reactions and 3 genes.
The model file names no subsystems; reactions are grouped by the subsystem or pathway that their identifiers have in BiGG, VMH, KEGG or MetaCyc, so a group may be only a fragment of its pathway.

1. Glycolate oxidase, EC 1.1.3.15
   Glycolate + O2 → Glyoxylate + Hydrogen peroxide  (cytosol)
   Genes: WP_015827357.1

2. Glyoxylate oxidase
   Glyoxylate + H2O + NAD+ → 2 H+ + NADH + Oxalate  (cytosol)
   Genes: WP_015828385.1 or WP_015828567.1

3. Serine-glyoxilate aminotransferase, EC 2.6.1.45
   Glyoxylate + L-Serine ⇌ Glycine + Hydroxypyruvate  (cytosol)